Organism: Homo sapiens

Components:
1. CORT (Cortistatin, UniProt O00230)
2. HS3ST1 (Heparan sulfate glucosamine 3-O-sulfotransferase 1, UniProt O14792)
3. LCN6 (Epididymal-specific lipocalin-6, UniProt P62502)
4. PDGFRL (Platelet-derived growth factor receptor-like protein, UniProt Q15198)
5. ST8SIA2 (Alpha-2,8-sialyltransferase 8B, UniProt Q92186)

hu.MAP: huMAP3_09924.1
Evidence: machine learning method evidence used in automatic assertion (ECO:0008004)

Complex: Predicted complex CORT-HS3ST1-LCN6-PDGFRL and others
Complex Portal accession: CPX-15603